Epithelial cell signaling in Helicobacter pylori infection - Arcobacter aquimarinus
KEGG pathway aaqi05120
Organism: Arcobacter aquimarinus (Prokaryotes > Bacteria > Campylobacterota > Arcobacter)
Derived from the reference map by orthology, which does not show that the pathway is active here.
Class: Human Diseases > Infectious disease: bacterial

[Genes]
  AAQM_2131: U32 family peptidase [K08303; EC 3.4.-.-]
